DNA replication in Oceanobacillus iheyensis HTE831

Class: Genetic information processing. Proteins placed by automatic annotation (unreviewed entries).

Member: ribonucleoside-diphosphate reductase (EC 1.17.4.1). Genes: OB3089 (Q8ELX5), OB3087 (Q8ELX7)
  a 2'-deoxyribonucleoside 5'-diphosphate + [thioredoxin]-disulfide + H2O = a ribonucleoside 5'-diphosphate + [thioredoxin]-dithiol [RHEA:23252]
